Glycogen metabolism in Catenovulum maritimum

Class: Glycan biosynthesis. Proteins placed by automatic annotation (unreviewed entries).

Other members. Genes: XM47_08720 (A0A0J8GVT7)
